(R,R)-butane-2,3-diol biosynthesis in Fusarium ambrosium

Class: Polyol metabolism. Proteins placed by automatic annotation (unreviewed entries).

Sub-pathway: (R,R)-butane-2,3-diol from pyruvate
Step 2 of 3: acetolactate decarboxylase (EC 4.1.1.5). Genes: CDV31_006489 (A0A428UCL0)
  (2S)-2-acetolactate + H(+) = (R)-acetoin + CO2 [RHEA:21580]
